Organism: Lophium mytilinum. Proteins placed by automatic annotation (unreviewed entries).

Sub-pathway: lanosterol from farnesyl diphosphate
Step 1 of 3: squalene synthase (EC 2.5.1.21). Genes: BU16DRAFT_522500 (A0A6A6RAV2)
  2 (2E,6E)-farnesyl diphosphate + NADH + H(+) = squalene + 2 diphosphate + NAD(+) [RHEA:32299]
  2 (2E,6E)-farnesyl diphosphate + NADPH + H(+) = squalene + 2 diphosphate + NADP(+) [RHEA:32295]
Step 2 of 3: squalene monooxygenase (EC 1.14.14.17). Genes: BU16DRAFT_548621 (A0A6A6QYU5)
  squalene + reduced [NADPH--hemoprotein reductase] + O2 = (S)-2,3-epoxysqualene + oxidized [NADPH--hemoprotein reductase] + H2O + H(+) [RHEA:25282]

Pathway: lanosterol biosynthesis (terpene metabolism) in Lophium mytilinum.
